Organism: Desulfuromonas soudanensis. Proteins placed by automatic annotation (unreviewed entries).

Sub-pathway: 2-oxobutanoate from L-threonine
Step 1 of 1: threonine ammonia-lyase (EC 4.3.1.19). Genes: ilvA (DSOUD_2214, A0A0M3QFX4)
  L-threonine = 2-oxobutanoate + NH4(+) [RHEA:22108]

Sub-pathway: 2-oxobutanoate from pyruvate
Step 1 of 3: (R)-citramalate synthase (EC 2.3.3.21). Genes: cimA (DSOUD_2788, A0A0M4D4D7)
  pyruvate + acetyl-CoA + H2O = (3R)-citramalate + CoA + H(+) [RHEA:19045]

Sub-pathway: L-isoleucine from 2-oxobutanoate
Step 1 of 4: acetolactate synthase (EC 2.2.1.6). Genes: ilvB (DSOUD_1340, A0A0M4D0L6), ilvN (DSOUD_1341, A0A0M4D5P0), DSOUD_2497 (A0A0M4DIY3)
  2 pyruvate + H(+) = (2S)-2-acetolactate + CO2 [RHEA:25249]
Step 3 of 4: dihydroxy-acid dehydratase (EC 4.2.1.9). Genes: ilvD (DSOUD_1339, A0A0M4DH83)
  (2R)-2,3-dihydroxy-3-methylbutanoate = 3-methyl-2-oxobutanoate + H2O [RHEA:24809]
  (2R,3R)-2,3-dihydroxy-3-methylpentanoate = (S)-3-methyl-2-oxopentanoate + H2O [RHEA:27694]
Step 4 of 4: branched-chain-amino-acid transaminase (EC 2.6.1.42). Genes: ilvE (DSOUD_3094, A0A0M3QGE1)
  L-isoleucine + 2-oxoglutarate = (S)-3-methyl-2-oxopentanoate + L-glutamate [RHEA:24801]
  L-leucine + 2-oxoglutarate = 4-methyl-2-oxopentanoate + L-glutamate [RHEA:18321]
  L-valine + 2-oxoglutarate = 3-methyl-2-oxobutanoate + L-glutamate [RHEA:24813]

Not placed at a step:
Other members. Genes: DSOUD_2220 (A0A0M4D7B1)

Pathway: L-isoleucine biosynthesis (amino-acid biosynthesis) in Desulfuromonas soudanensis.
